Organism: Candidatus Desulfobacillus denitrificans, genome GCA_017347485.1 (Betaproteobacteria); 12 of 18 orthologous groups of one pathway present.

- Glk, Glucokinase (COG0837; EC 2.7.1.2): DSYM_04450 (BBO19746.1, 351 aa)
- Pgi, Glucose-6-phosphate isomerase (COG0166; EC 5.3.1.9): DSYM_10350 (BBO20336.1, 536 aa)
- PfkA, 6-phosphofructokinase, ATP- or PPi-dependent (COG0205; EC 2.7.1.11;EC 2.7.1.90): DSYM_10110 (BBO20312.1, 417 aa)
- RbsK, 6-phosphofructokinase, ribokinase family (COG0524; EC 2.7.1.11): DSYM_02800 (BBO19581.1, 311 aa)
- Fba, Fructose bisphosphate aldolase, class II (COG0191; EC 4.1.2.13): DSYM_24980 (BBO21799.1, 354 aa)
- FbaB, Fructose bisphosphate aldolase, class IA (COG1830; EC 4.1.2.13): DSYM_04380 (BBO19739.1, 350 aa)
- TpiA, Triosephosphate isomerase (COG0149; EC 5.3.1.1): DSYM_20560 (BBO21357.1, 252 aa)
- GapA, Glyceraldehyde-3-phosphate dehydrogenase (COG0057; EC 1.2.1.12): DSYM_24950 (BBO21796.1, 332 aa)
- Pgk, 3-phosphoglycerate kinase (COG0126; EC 2.7.2.3): DSYM_24960 (BBO21797.1, 393 aa)
- GpmA, Phosphoglycerate mutase, BPG-dependent (COG0588; EC 5.4.2.11): DSYM_04650 (BBO19766.1, 251 aa)
- Eno, Enolase (COG0148; EC 4.2.1.11): DSYM_12280 (BBO20529.1, 428 aa)
- PykF, Pyruvate kinase (COG0469; EC 2.7.1.40): DSYM_17640 (BBO21065.1, 621 aa), DSYM_24970 (BBO21798.1, 483 aa)
Not found in this genome: Hxk (COG5026), OxdD (COG2140), Pfk2 (COG4809), Fba1 (COG3588), GpmI (COG0696), ApgM (COG3635)

Pathway or system: Glycolysis.
